Sphingolipid metabolism in unclassified Lachnospiraceae (metagenomic species pangenome msp_0480)
Subsystem of Gut microbiome atlas model msp_0480, a genome-scale metabolic model of unclassified Lachnospiraceae (metagenomic species pangenome msp_0480). It holds 5 reactions.
The model file names no subsystems; reactions are grouped by the subsystem or pathway that their identifiers have in BiGG, VMH, KEGG or MetaCyc, so a group may be only a fragment of its pathway.

1. beta-D-Galactosyl-1,4-beta-D-glucosylceramide galactohydrolase, EC 3.2.1.23
   H2O + LacCer -> beta D-Galactose + Glucocerebroside  (cytosol)

2. D-Glucosyl-N-acylsphingosine glucohydrolase, EC 3.2.1.45
   H2O + Glucocerebroside -> D-Glucose + Ceramide  (cytosol)

3. Acylneuraminyl hydrolase, EC 3.2.1.18
   H2O + GM4 -> Neu5Ac + Cerebroside  (cytosol)

4. beta-D-Galactosyl-1,4-beta-D-glucosylceramide galactohydrolase, EC 3.2.1.23
   H2O + LacCer -> Galactose + Glucocerebroside  (cytosol)

5. Digalactosylceramide galactohydrolase, EC 3.2.1.22
   H2O + Digalactosylceramide -> Galactose + Cerebroside  (cytosol)